# Flagellar assembly - Sinorhizobium numidicum
KEGG pathway enu02040
Organism: Sinorhizobium numidicum (Prokaryotes > Bacteria > Alphaproteobacteria > Sinorhizobium)
Projected from a reference pathway through KEGG orthologs, so not all of it need apply to this organism.
Class: Cellular Processes > Cell motility

Genes
- PYH37_002874: flagellar hook-basal body complex protein FliE [K02408]
- fliF (PYH37_002859): flagellar basal-body MS-ring/collar protein FliF [K02409]
- fliG (PYH37_002864): flagellar motor switch protein FliG [K02410]
- fliI (PYH37_002870): flagellar protein export ATPase FliI [K02412; EC 7.4.2.8]
- PYH37_002880: flagellar basal body-associated FliL family protein [K02415]
- PYH37_002866: FliM/FliN family flagellar motor switch protein [K02416]
- fliN (PYH37_002865): flagellar motor switch protein FliN [K02417]
- fliP (PYH37_002881): flagellar type III secretion system pore protein FliP [K02419]
- fliQ (PYH37_002898): flagellar biosynthesis protein FliQ [K02420]
- fliR (PYH37_002900): flagellar biosynthetic protein FliR [K02421]
- flhA (PYH37_002899): flagellar biosynthesis protein FlhA [K02400]
- flhB (PYH37_002863): flagellar biosynthesis protein FlhB [K02401]
- flgA (PYH37_002876): flagellar basal body P-ring formation chaperone FlgA [K02386]
- flgB (PYH37_002872): flagellar basal body rod protein FlgB [K02387]
- flgC (PYH37_002873): flagellar basal body rod protein FlgC [K02388]
- flgD (PYH37_002897): flagellar hook assembly protein FlgD [K02389]
- PYH37_002892: flagellar hook protein FlgE [K02390]
- flgF (PYH37_002869): flagellar basal-body rod protein FlgF [K02391]
- flgG (PYH37_002875): flagellar basal-body rod protein FlgG [K02392]
- flgH (PYH37_002879): flagellar basal body L-ring protein FlgH [K02393]
- PYH37_002877: flagellar basal body P-ring protein FlgI [K02394]
- PYH37_002902: rod-binding protein [K02395]
- flgK (PYH37_002893): flagellar hook-associated protein FlgK [K02396]
- PYH37_002894: flagellar hook-associated family protein [K02397]
- PYH37_002883: flagellin [K02406]
- PYH37_002884: flagellin [K02406]
- PYH37_002885: flagellin [K02406]
- motA (PYH37_002867): flagellar motor stator protein MotA [K02556]
- PYH37_002887: flagellar motor protein MotB [K02557]
- PYH37_005333: peptidoglycan -binding protein [K02557]
- motC (PYH37_002888): chemotaxis protein MotC [K10564]
- PYH37_002889: flagellar hook-length control protein FliK [K10565]
- PYH37_005751: amino acid ABC transporter substrate-binding protein [K02424]
- rpoD (PYH37_004784): RNA polymerase sigma factor RpoD [K03086]
- rpoN (PYH37_002590): RNA polymerase factor sigma-54 [K03092]
- rpoN (PYH37_005842): RNA polymerase factor sigma-54 [K03092]
